Murein Biosynthesis in Flectobacillus major DSM 103
Subsystem of EMBL GEMs Flectobacillus major DSM 103, a genome-scale metabolic model of Flectobacillus major DSM 103. It holds 13 reactions and 8 genes.
The model file names no subsystems; reactions are grouped by the subsystem or pathway that their identifiers have in BiGG, VMH, KEGG or MetaCyc, so a group may be only a fragment of its pathway.

reaction | equation | compartment | EC | gene rule | PMID
ACNPLYS: N-Acetylneuraminate pyruvate-lyase | N-Acetyl-D-mannosamine + H2O + Phosphoenolpyruvate => N-Acetylneuraminate + Phosphate | cytosol | 2.5.1.56 | WP_044173325.1 | -
MDDCP5pp: Murein D,D-carboxypeptidase (murein5p3p) (periplasm) | H2O + Two linked disacharide pentapeptide and tripeptide murein units (uncrosslinked, middle of chain) => D-Alanine + Two linked disacharide tetrapeptide and tripeptide murein units (uncrosslinked, middle of chain) | periplasm | 3.4.16.4 | WP_044170683.1 | -
MLDCP2Bpp: Murein L,D-carboxypeptidase (murein4p3p) (periplasm) | H2O + Two linked disacharide tetrapeptide and tripeptide murein units (uncrosslinked, middle of chain) => D-Alanine + Two linked disacharide tripeptide murein units (uncrosslinked, middle of chain) | periplasm | 3.4.17.13 | - | -
MPTG: Murein polymerizing transglycosylase | 2 Undecaprenyl-diphospho-N-acetylmuramoyl-(N-acetylglucosamine)-L-ala-D-glu-meso-2,6-diaminopimeloyl-D-ala-D-ala [cytosol] => 2 H+ [cytosol] + 2 Undecaprenyl diphosphate [cytosol] + Two linked disacharide pentapeptide murein units (uncrosslinked, middle of chain) [periplasm] | several | - | WP_026996996.1 or WP_044171004.1 or WP_044171910.1 or WP_044172683.1 | -
MCTP1App: Murein crosslinking transpeptidase 1A:(A2pm->D-ala) (periplasm) | Two linked disacharide pentapeptide murein units (uncrosslinked, middle of chain) => D-Alanine + Two disacharide linked murein units, pentapeptide crosslinked tetrapeptide (A2pm->D-ala) (middle of chain) | periplasm | - | WP_026996996.1 or WP_081681370.1 | -
MDDCP1pp: Murein D,D-carboxypeptidase (murein5px4p) (periplasm) | H2O + Two disacharide linked murein units, pentapeptide crosslinked tetrapeptide (A2pm->D-ala) (middle of chain) => D-Alanine + Two disacharide linked murein units, tetrapeptide corsslinked tetrapeptide (A2pm->D-ala) (middle of chain) | periplasm | 3.4.16.4 | WP_044170683.1 | -
MCTP1Bpp: Murein crosslinking transpeptidase 1B:(A2pm->A2pm) (periplasm) | Two linked disacharide pentapeptide murein units (uncrosslinked, middle of chain) => D-Alanyl-D-alanine + Two disacharide linked murein units, pentapeptide corsslinked tripeptide (A2pm->A2pm) (middle of chain) | periplasm | - | WP_026996996.1 or WP_081681370.1 | -
MDDCP3pp: Murein D,D-carboxypeptidase (murein5p5p) (periplasm) | H2O + Two linked disacharide pentapeptide murein units (uncrosslinked, middle of chain) => D-Alanine + Two linked disacharide pentapeptide and tetrapeptide murein units (uncrosslinked, middle of chain) | periplasm | 3.4.16.4 | WP_044170683.1 | -
MDDCP4pp: Murein D,D-carboxypeptidase (murein5p4p) (periplasm) | H2O + Two linked disacharide pentapeptide and tetrapeptide murein units (uncrosslinked, middle of chain) => D-Alanine + Two linked disacharide tetrapeptide murein units (uncrosslinked, middle of chain) | periplasm | 3.4.16.4 | WP_044170683.1 | -
MLDCP1Bpp: Murein L,D-carboxypeptidase (murein4p4p) (periplasm) | H2O + Two linked disacharide tetrapeptide murein units (uncrosslinked, middle of chain) => D-Alanine + Two linked disacharide tetrapeptide and tripeptide murein units (uncrosslinked, middle of chain) | periplasm | 3.4.17.13 | - | -
MPTG2: Murein polymerizing transglycosylase 2 (three linked units) | Undecaprenyl-diphospho-N-acetylmuramoyl-(N-acetylglucosamine)-L-ala-D-glu-meso-2,6-diaminopimeloyl-D-ala-D-ala [cytosol] + Two linked disacharide pentapeptide murein units (uncrosslinked, middle of chain) [periplasm] => H+ [cytosol] + Undecaprenyl diphosphate [cytosol] + Three linked disacharide pentapeptide murein units (uncrosslinked, middle of chain) [periplasm] | several | - | WP_026996996.1 or WP_044172683.1 or WP_081681437.1 | -
MCTP2App: Murein crosslinking transpeptidase 1A:(A2pm->D-ala) (periplasm) | Three linked disacharide pentapeptide murein units (uncrosslinked, middle of chain) => 2 D-Alanine + Three disacharide linked murein units (pentapeptide crosslinked tetrapeptide (A2pm->D-ala) tetrapeptide corsslinked tetrapeptide (A2pm->D-ala)) (middle of chain) | periplasm | - | WP_026996996.1 or WP_081681370.1 | -
MDDCP2pp: Murein D,D-carboxypeptidase (murein5px4px4p) (periplasm) | H2O + Three disacharide linked murein units (pentapeptide crosslinked tetrapeptide (A2pm->D-ala) tetrapeptide corsslinked tetrapeptide (A2pm->D-ala)) (middle of chain) => D-Alanine + Three disacharide linked murein units (tetrapeptide crosslinked tetrapeptide (A2pm->D-ala) & tetrapeptide corsslinked tetrapeptide (A2pm->D-ala)) (middle of chain) | periplasm | 3.4.16.4 | WP_044170683.1 | -